Pathway: Nucleotide excision repair - Nitrososphaera viennensis
KEGG pathway nvn03420
Organism: Nitrososphaera viennensis (Prokaryotes > Archaea > Nitrososphaerota > Nitrososphaera)
Projected from a reference pathway through KEGG orthologs, so not all of it need apply to this organism.
Class: Genetic Information Processing > Replication and repair

Nucleotide excision repair (NER) is a mechanism to recognize and repair bulky DNA damage caused by compounds, environmental carcinogens, and exposure to UV-light. In humans hereditary defects in the NER pathway are linked to at least three diseases: xeroderma pigmentosum (XP), Cockayne syndrome (CS), and trichothiodystrophy (TTD). The repair of damaged DNA involves at least 30 polypeptides within two different sub-pathways of NER known as transcription-coupled repair (TCR-NER) and global genome repair (GGR-NER). TCR refers to the expedited repair of lesions located in the actively transcribed strand of genes by RNA polymerase II (RNAP II). In GGR-NER the first step of damage recognition involves XPC-hHR23B complex together with XPE complex (in prokaryotes, uvrAB complex). The following steps of GGR-NER and TCR-NER are similar.

Genes
  uvrA (NVIE_011140): excinuclease ABC, A subunit [K03701]
  uvrB (NVIE_011130): excinuclease ABC, B subunit [K03702]
  uvrC (NVIE_011150): excinuclease ABC, C subunit [K03703]
  uvrD (NVIE_009140): putative UvrD/REP helicase [K03657; EC 5.6.2.4]
  rpoK (NVIE_008470): DNA-directed RNA polymerase subunit K [K03014]
  xpf (NVIE_000300): putative DNA repair nuclease XPF [K10848; EC 3.1.-.-]
  pcn (NVIE_027080): DNA polymerase sliding clamp [K04802]
  lig (NVIE_008430): DNA ligase [K10747; EC 6.5.1.1, 6.5.1.6, 6.5.1.7]
